A KEGG organism pathway
Organism: Nocardioides panacisoli (Prokaryotes > Bacteria > Actinomycetota > Nocardioides)
Projected from a reference pathway through KEGG orthologs, so not all of it need apply to this organism.

## Reactions
3-Hydroxy-3-(4-methylpent-3-en-1-yl)glutaryl-CoA => 7-Methyl-3-oxo-6-octenoyl-CoA. 3-Hydroxy-3-(4-methylpent-3-en-1-yl)glutaryl-CoA <=> 7-Methyl-3-oxo-6-octenoyl-CoA + Acetate (R08090, EC 4.1.3.4). Catalysed by hydroxymethylglutaryl-CoA lyase: KUV85_14160, KUV85_14945.
(2E)-5-Methylhexa-2,4-dienoyl-CoA => 3-Hydroxy-5-methylhex-4-enoyl-CoA. (2E)-5-Methylhexa-2,4-dienoyl-CoA + H2O <=> 3-Hydroxy-5-methylhex-4-enoyl-CoA (R08093, EC 4.2.1.17). Catalysed by enoyl-CoA hydratase: KUV85_02750, KUV85_08620; 3-hydroxyacyl-CoA dehydrogenase / enoyl-CoA hydratase / 3-hydroxybutyryl-CoA epimerase: KUV85_12725.
3-Hydroxy-5-methylhex-4-enoyl-CoA => 5-Methyl-3-oxo-4-hexenoyl-CoA. 3-Hydroxy-5-methylhex-4-enoyl-CoA + NAD+ <=> 5-Methyl-3-oxo-4-hexenoyl-CoA + NADH + H+ (R08094, EC 1.1.1.35). Catalysed by 3-hydroxyacyl-CoA dehydrogenase / enoyl-CoA hydratase / 3-hydroxybutyryl-CoA epimerase: KUV85_12725.
cis-2-Methyl-5-isopropylhexa-2,5-dienoyl-CoA => 3-Hydroxy-2,6-dimethyl-5-methylene-heptanoyl-CoA. cis-2-Methyl-5-isopropylhexa-2,5-dienoyl-CoA + H2O <=> 3-Hydroxy-2,6-dimethyl-5-methylene-heptanoyl-CoA (R06411, EC 4.2.1.17). Catalysed by enoyl-CoA hydratase: KUV85_02750, KUV85_08620; 3-hydroxyacyl-CoA dehydrogenase / enoyl-CoA hydratase / 3-hydroxybutyryl-CoA epimerase: KUV85_12725.
trans-2-Methyl-5-isopropylhexa-2,5-dienoyl-CoA => 3-Hydroxy-2,6-dimethyl-5-methylene-heptanoyl-CoA. trans-2-Methyl-5-isopropylhexa-2,5-dienoyl-CoA + H2O <=> 3-Hydroxy-2,6-dimethyl-5-methylene-heptanoyl-CoA (R06412, EC 4.2.1.17). Catalysed by enoyl-CoA hydratase: KUV85_02750, KUV85_08620; 3-hydroxyacyl-CoA dehydrogenase / enoyl-CoA hydratase / 3-hydroxybutyryl-CoA epimerase: KUV85_12725.

This pathway is Pinene, camphor and geraniol degradation - Nocardioides panacisoli.
KEGG pathway npc00907
Class: Metabolism > Metabolism of terpenoids and polyketides
